# TMEM130
Organism: Homo sapiens
Evidence: text mining, prediction, high-throughput screens or automatic expansion of pathway diagrams; not curated as such by hand
Identifier: Q8N3G9
Protein name: Transmembrane protein 130

Text-mined or predicted regulation:
1. Transcription factors without a cited paper, each regulates transcription of TMEM130: CEBPA, CTCF, EGR1, ESR1, FOS, FOXA1, STAT1, TFAP2C [PAZAR, DoRothEA confidence D]; EBF1 [ENCODE-proximal]